16bestgem Desmarestia herbacea MALE: hydrogen sulfide biosynthesis II (mammalian)
Organism: Desmarestia herbacea
5 reactions and 10 genes.

- H2O + L-homocysteine → hydrogen sulfide + 2-oxobutanoate + ammonium in the cytosol. L-Homocysteine hydrogen-sulfide-lyase (deaminating), encoded by D_herbacea_M_contig200_5236_1.
- L-cysteine + H2O ⇌ L-serine + hydrogen sulfide in the cytosol. L-Serine hydro-lyase (adding homocysteine), encoded by (D_herbacea_M_contig700_14293_1) or (D_herbacea_M_contig28_7617_1 and D_herbacea_M_contig28_7618_1).
- L-cysteine + H2O → pyruvate + hydrogen sulfide + ammonium in the cytosol. cystathionine gamma-lyase, encoded by (D_herbacea_M_contig40_10299_1) or (D_herbacea_M_contig140_2450_1) or (D_herbacea_M_contig151_2993_1) or (D_herbacea_M_contig200_5236_1) or (D_herbacea_M_contig38_9715_1 and D_herbacea_M_contig254_6805_1 and D_herbacea_M_contig38_9724_1).
- 2 L-cysteine → hydrogen sulfide + lanthionine in the cytosol. RXN66-534, encoded by (D_herbacea_M_contig700_14293_1) or (D_herbacea_M_contig28_7617_1 and D_herbacea_M_contig28_7618_1).
- L-cysteine + L-homocysteine → L-cystathionine + hydrogen sulfide in the cytosol. RXN66-562, encoded by (D_herbacea_M_contig700_14293_1) or (D_herbacea_M_contig28_7617_1 and D_herbacea_M_contig28_7618_1).

Genes: D_herbacea_M_contig200_5236_1, D_herbacea_M_contig40_10299_1, D_herbacea_M_contig140_2450_1, D_herbacea_M_contig151_2993_1, D_herbacea_M_contig38_9715_1, D_herbacea_M_contig254_6805_1, D_herbacea_M_contig38_9724_1, D_herbacea_M_contig700_14293_1, D_herbacea_M_contig28_7617_1, D_herbacea_M_contig28_7618_1